Protoporphyrin-IX biosynthesis in Glycomyces sambucus

Class: Porphyrin-containing compound metabolism. Proteins placed by automatic annotation (unreviewed entries).

Sub-pathway: 5-aminolevulinate from L-glutamyl-tRNA(Glu)
Step 1 of 2: glutamyl-tRNA reductase (EC 1.2.1.70). Genes: hemA (SAMN05216298_3517, A0A1G9J9U9)
  (S)-4-amino-5-oxopentanoate + tRNA(Glu) + NADP(+) = L-glutamyl-tRNA(Glu) + NADPH + H(+) [RHEA:12344]
Step 2 of 2: glutamate-1-semialdehyde 2,1-aminomutase (EC 5.4.3.8). Genes: hemL (SAMN05216298_2421, A0A1G9GTM6)
  (S)-4-amino-5-oxopentanoate = 5-aminolevulinate [RHEA:14265]

Sub-pathway: coproporphyrinogen-III from 5-aminolevulinate
Step 1 of 4: porphobilinogen synthase (EC 4.2.1.24). Genes: SAMN05216298_3520 (A0A1G9JB03)
  2 5-aminolevulinate = porphobilinogen + 2 H2O + H(+) [RHEA:24064]
Step 4 of 4: uroporphyrinogen decarboxylase (EC 4.1.1.37). Genes: hemE (SAMN05216298_4006, A0A1G9KDP1)
  uroporphyrinogen III + 4 H(+) = coproporphyrinogen III + 4 CO2 [RHEA:19865]
